Pathway: Phosphotransferase system (PTS) - Pseudomonas tructae
KEGG pathway ptk02060
Organism: Pseudomonas tructae (Prokaryotes > Bacteria > other Gammaproteobacteria > Pseudomonas)
Derived from the reference map by orthology, which does not show that the pathway is active here.
Class: Environmental Information Processing > Membrane transport

The phosphoenolpyruvate (PEP)-dependent phosphotransferase system (PTS) is a major mechanism used by bacteria for uptake of carbohydrates, particularly hexoses, hexitols, and disaccharides, where the source of energy is from PEP. The PTS consists of two general components, enzyme I (EI) and histidine phosphocarrier protein (HPr), and of membrane-bound sugar specific permeases (enzymes II). Each enzyme II (EII) complex consists of one or two hydrophobic integral membrane domains (domains C and D) and two hydrophilic domains (domains A and B). EII complexes may exist as distinct proteins or as a single multidomain protein. The PTS catalyzes the uptake of carbohydrates and their conversion into their respective phosphoesters during transport. There are four successive phosphoryl transfers in the PTS. Initial autophosphorylation of EI, using PEP as a substrate, is followed by transfer of the phosphoryl group from EI to HPr. EIIA catalyzes the self-phosphoryl transfer from HPr after which the phosphoryl group is transferred to histidine or cysteine residues of EIIB. The sugar is transported through the membrane-bound EIIC and is phosphorylated by the appropriate sugar-specific EIIB.

Interactions and regulation (reference wiring, genes placed by orthology):
* Key: -> activation, -| inhibition, => induced expression, =| repressed expression, --- binding, -+- dissociation, ..> indirect effect, -/- lost interaction, ... state change.
* ptsP -> EXN22_23290 [fruA] (phosphorylation)
* pfkB is linked to beta-D-Fructose 1,6-bisphosphate (relation type not given)
* N-Acetyl-D-glucosamine is linked to EXN22_06865 [nagE] (relation type not given)
* EXN22_06865 [nagE] is linked to N-Acetyl-D-glucosamine 6-phosphate (relation type not given)
* ptsP -> EXN22_06420 [ptsO] (phosphorylation)
* EXN22_06420 [ptsO] -> ptsN (phosphorylation)
* Nitrogen is linked to ptsN (relation type not given)

Genes:
* EXN22_06865: PTS N-acetyl-D-glucosamine transporter [K02804; EC 2.7.1.193]
* ptsP (EXN22_06870): phosphoenolpyruvate--protein phosphotransferase [K23993; EC 2.7.3.9, 2.7.1.202]
* ptsP (EXN22_23300): phosphoenolpyruvate--protein phosphotransferase [K23993; EC 2.7.3.9, 2.7.1.202]
* EXN22_23290: PTS fructose-like transporter subunit IIB [K02770; EC 2.7.1.202]
* pfkB (EXN22_23295): 1-phosphofructokinase [K00882; EC 2.7.1.56]
* ptsP (EXN22_02615): phosphoenolpyruvate--protein phosphotransferase [K08484; EC 2.7.3.9]
* EXN22_06420: HPr family phosphocarrier protein [K08485]
* ptsN (EXN22_06430): PTS IIA-like nitrogen-regulatory protein PtsN [K02806; EC 2.7.1.-]
